Clusters of the STRING functional association network
Organism: Clostridium ljungdahlii DSM 13528

Mixed, incl. Transcriptional regulatory protein LytR-like, and SpoOB, alpha-helical domain: ADK14155.1, ADK14253.1, ADK14254.1, ADK14450.1, ADK14699.1, ADK14700.1, ADK14701.1, ADK14702.1, ADK14703.1, ADK14704.1, ADK14705.1, ADK14706.1, ADK14707.1, ADK15614.1, ADK15645.1, ADK15703.1, ADK15704.1, ADK15705.1, ADK15807.1, ADK15808.1, ADK15895.1, ADK15896.1, ADK15897.1, ADK15898.1, ADK15899.1, ADK16055.1, ADK16056.1, ADK16057.1, ADK16058.1, ADK16558.1, ADK16559.1, ADK16561.1, ADK16562.1, ADK16758.1, ADK16759.1, ADK16992.1, ADK16993.1
Mixed, incl. Transcriptional regulatory protein LytR-like, and SpoOB, alpha-helical domain: ADK14155.1, ADK14253.1, ADK14254.1, ADK14450.1, ADK15614.1, ADK15645.1, ADK15703.1, ADK15704.1, ADK15705.1, ADK15807.1, ADK15808.1, ADK15895.1, ADK15896.1, ADK15897.1, ADK15898.1, ADK15899.1, ADK16055.1, ADK16056.1, ADK16057.1, ADK16058.1, ADK16558.1, ADK16559.1, ADK16561.1, ADK16562.1, ADK16758.1, ADK16759.1, ADK16992.1, ADK16993.1
Mixed, incl. Histidine kinase, and Transcriptional regulatory protein LytR-like: ADK14253.1, ADK14254.1, ADK14450.1, ADK15645.1, ADK15703.1, ADK15704.1, ADK15705.1, ADK16758.1, ADK16759.1, ADK16992.1, ADK16993.1
Histidine kinase, and Transcriptional regulatory protein LytR-like: ADK14254.1, ADK14450.1, ADK16758.1, ADK16759.1, ADK16992.1
Mixed, incl. SpoOB, alpha-helical domain, and Accessory gene regulator B: ADK14155.1, ADK15614.1, ADK15807.1, ADK15808.1, ADK15895.1, ADK15896.1, ADK15897.1, ADK15898.1, ADK15899.1, ADK16558.1, ADK16559.1, ADK16561.1, ADK16562.1
Accessory gene regulator B, and SpoOB, alpha-helical domain: ADK15807.1, ADK15808.1, ADK15896.1, ADK15897.1, ADK16558.1, ADK16559.1
Mixed, incl. Protein of unknown function DUF4363, and Sensor histidine kinase NatK, C-terminal domain: ADK14699.1, ADK14700.1, ADK14701.1, ADK14702.1, ADK14703.1
Mixed, incl. Hemerythrin-like, and Domain of unknown function DUF1858: ADK13833.1, ADK13834.1, ADK14762.1, ADK14869.1, ADK15216.1, mutS2, ADK15243.1, ADK15245.1, ADK15578.1, ADK15706.1, ADK15767.1, ADK15768.1, ADK15851.1, ADK16102.1, ADK16380.1, ADK16381.1, ADK16382.1, ADK16383.1, ADK16385.1, ADK16400.1, ADK16401.1, ADK16590.1, ADK16591.1, ADK16648.1, ADK16650.1
Mixed, incl. Aldo/keto reductase family, and Coat F domain: ADK13833.1, ADK13834.1, ADK14869.1, mutS2, ADK15243.1, ADK15245.1, ADK15578.1, ADK15706.1, ADK15767.1, ADK15768.1, ADK15851.1, ADK16102.1, ADK16385.1, ADK16400.1, ADK16401.1
Mixed, incl. Flavodoxin domain, and Coat F domain: ADK13833.1, ADK13834.1, ADK14869.1, ADK15767.1, ADK15768.1, ADK16385.1
Mixed, incl. Aldo/keto reductase family, and Lactate oxidation: ADK15578.1, ADK15706.1, ADK15851.1, ADK16102.1, ADK16400.1, ADK16401.1
Domain of unknown function DUF1858, and Hemerythrin-like: ADK14762.1, ADK15216.1, ADK16590.1, ADK16591.1, ADK16648.1, ADK16650.1
DNA topoisomerase, type IIA-like domain superfamily, and Regulation of DNA replication: dnaA, dnaN, recF, gyrB1, gyrA1
Bacterial chemotaxis: ADK13559.1, ADK13685.1, ADK13781.1, ADK13964.1, ADK13971.1, ADK13999.1, cheW1, cheD, cheB, cheR, cheA1, cheC, cheY1, cheW2, ADK14084.1, ADK14414.1, ADK14444.1, ADK14451.1, ADK14454.1, ADK14479.1, ADK14616.1, ADK14813.1, ADK14867.1, ADK14929.1, ADK14950.1, ADK15203.1, ADK15270.1, cheW3, cheA2, cheY2, ADK15346.1, ADK15349.1, ADK15492.1, ADK15502.1, ADK15535.1, ADK15727.1, ADK15856.1, ADK15857.1, ADK15975.1, ADK16052.1, ADK16088.1, ADK16091.1, ADK16108.1, ADK16361.1, ADK16395.1, ADK16661.1, ADK16899.1, ADK17250.1, ADK17266.1
Bacterial chemotaxis: ADK13559.1, ADK13685.1, ADK13781.1, ADK13964.1, ADK13971.1, ADK13999.1, cheW1, cheD, cheB, cheR, cheA1, cheC, cheY1, cheW2, ADK14084.1, ADK14414.1, ADK14444.1, ADK14451.1, ADK14454.1, ADK14479.1, ADK14616.1, ADK14813.1, ADK14867.1, ADK14929.1, ADK14950.1, ADK15203.1, ADK15270.1, cheW3, cheA2, cheY2, ADK15346.1, ADK15349.1, ADK15492.1, ADK15535.1, ADK15727.1, ADK15975.1, ADK16052.1, ADK16088.1, ADK16091.1, ADK16361.1, ADK16395.1, ADK16661.1, ADK16899.1, ADK17250.1
Bacterial chemotaxis: ADK13685.1, ADK13964.1, ADK13971.1, ADK13999.1, cheW1, cheD, cheB, cheR, cheA1, cheC, cheY1, cheW2, ADK14084.1, ADK14414.1, ADK14444.1, ADK14451.1, ADK14454.1, ADK14479.1, ADK14616.1, ADK14867.1, ADK14929.1, ADK14950.1, ADK15203.1, ADK15270.1, cheW3, cheA2, cheY2, ADK15346.1, ADK15349.1, ADK15492.1, ADK15535.1, ADK16052.1, ADK16088.1, ADK16091.1, ADK16361.1, ADK16395.1, ADK16899.1, ADK17250.1
Bacterial chemotaxis: ADK13685.1, ADK13964.1, ADK13999.1, cheW1, cheD, cheB, cheR, cheA1, cheC, cheY1, cheW2, ADK14084.1, ADK14414.1, ADK14444.1, ADK14451.1, ADK14454.1, ADK14616.1, ADK14867.1, ADK14950.1, ADK15203.1, ADK15270.1, cheW3, cheA2, cheY2, ADK15346.1, ADK15492.1, ADK16052.1, ADK16088.1, ADK16091.1, ADK16361.1, ADK16395.1, ADK16899.1, ADK17250.1
Bacterial chemotaxis: ADK13685.1, ADK13964.1, ADK13999.1, cheW1, cheD, cheB, cheR, cheA1, cheC, cheY1, cheW2, ADK14084.1, ADK14451.1, ADK14867.1, ADK14950.1, ADK15203.1, ADK15270.1, cheW3, cheA2, cheY2, ADK15346.1, ADK15492.1, ADK16052.1, ADK16088.1, ADK16091.1, ADK16395.1, ADK16899.1, ADK17250.1
Bacterial chemotaxis: ADK13685.1, ADK13964.1, ADK13999.1, cheW1, cheD, cheB, cheR, cheA1, cheC, cheY1, cheW2, ADK14084.1, ADK14451.1, ADK14950.1, ADK15270.1, cheW3, cheA2, cheY2, ADK15346.1, ADK15492.1, ADK16052.1, ADK16395.1, ADK17250.1
Bacterial chemotaxis: ADK13685.1, ADK13964.1, cheW1, cheD, cheB, cheR, cheA1, cheC, cheY1, cheW2, ADK14084.1, ADK15270.1, cheW3, cheA2, cheY2, ADK15492.1, ADK16052.1, ADK16395.1
Mixed, incl. CheW-like domain, and Protein-glutamine glutaminase activity: ADK13964.1, cheW1, cheD, cheB, cheR, cheA1, cheC, cheY1, cheW2, ADK15270.1, cheW3, cheA2, cheY2
CheW-like domain, and Protein-glutamine glutaminase activity: cheW1, cheB, cheR, cheA1, cheW2
Cilium: motA1, motB1, fliM, fliN, flgM, flgK, flgL, fliW, csrA, flaG, fliS, fliD1, ADK14028.1, fliD2, ADK14031.1, flaB1, flaB2, flgB, flgC, fliE, fliF, fliG, fliH, fliI, fliJ, fliK, flgD, ADK14097.1, flgE, ADK14099.1, fliL, fliO, fliP, fliQ, ADK14104.1, flhA, flhF, fleN, ADK14108.1, ADK14109.1, ADK14110.1, flgG1, flgG2, motB2, motA2, ADK16201.1
Cilium: motA1, motB1, fliM, fliN, flgM, flgK, flgL, fliW, csrA, flaG, fliS, fliD1, ADK14028.1, fliD2, ADK14031.1, flaB1, flaB2, flgB, flgC, fliE, fliF, fliG, fliH, fliI, fliJ, fliK, flgD, flgE, fliL, fliO, fliP, fliQ, ADK14104.1, flhA, flhF, fleN, ADK14109.1, flgG1, flgG2, motB2, motA2
Flagellar assembly: motA1, motB1, fliM, fliN, flgK, flgL, fliS, ADK14031.1, flaB1, flaB2, flgB, flgC, fliE, fliF, fliG, fliH, fliI, fliJ, fliK, flgD, flgE, fliL, fliO, fliP, fliQ, ADK14104.1, flhA, flhF, fleN, flgG1, flgG2, motB2, motA2
Flagellar assembly: fliM, fliN, flgK, flgL, fliS, flaB2, flgB, flgC, fliE, fliF, fliG, fliH, fliI, fliJ, fliK, flgD, flgE, fliL, fliO, fliP, fliQ, ADK14104.1, flhA, flhF, fleN, flgG1, flgG2
Flagellar assembly: fliM, fliN, flgK, flgL, fliS, flgB, flgC, fliE, fliF, fliG, fliH, fliI, fliK, flgD, flgE, fliL, fliO, fliP, fliQ, ADK14104.1, flgG1, flgG2
Bacterial-type flagellum basal body, and Cell projection assembly: fliM, flgB, flgC, fliE, fliF, fliG, fliH, fliI, fliK, flgD, flgE, fliL, fliO, fliP, fliQ, ADK14104.1
Cytoskeletal motor activity, and Flagella basal body rod protein: fliM, flgB, flgC, fliE, fliF, fliG, fliH, fliI, fliK, flgD, flgE
Bacterial-type flagellum basal body: fliM, flgB, flgC, fliF, fliG, flgE
DNA helicase, UvrD/REP type: ADK14499.1, ADK14717.1, ADK15255.1, ADK16065.1, ADK16066.1, ADK16859.1
Bacterial-type flagellum organization: fliL, fliO, fliP, fliQ, ADK14104.1
Flagellar basal body rod FlgEFG protein C-terminal, and CheC-like protein: fliN, flgK, flgL, fliS, flgG1, flgG2
OmpA family, and Motility protein A-like: motA1, motB1, ADK14031.1, flaB1, motB2, motA2
Bacterial-type flagellum filament, and mRNA 5-UTR binding: fliW, csrA, flaG, fliD1, ADK14028.1, fliD2
Mixed, incl. Nucleotide cyclase, and HD-GYP domain: ADK13370.1, ADK13371.1, ADK13372.1, ADK13373.1, ADK13397.1, ADK13483.1, ADK13642.1, ADK13691.1, ADK14533.1, ADK14548.1, ADK14552.1, ADK14849.1, ADK14859.1, ADK14923.1, ADK15150.1, ADK15667.1, ADK15740.1, ADK15795.1, ADK15880.1, ADK15881.1, ADK15882.1, ADK15883.1, ADK15884.1, ADK15900.1, ADK15901.1, ADK15974.1, ADK16053.1, ADK16054.1, ADK16114.1, ADK16116.1, ADK16145.1, ADK16363.1, ADK16622.1, ADK16624.1, ADK16625.1, ADK16646.1, ADK16842.1, ADK16908.1, ADK17256.1
Nucleotide cyclase, and HD-GYP domain: ADK13370.1, ADK13371.1, ADK13372.1, ADK13373.1, ADK13397.1, ADK13483.1, ADK13642.1, ADK13691.1, ADK14533.1, ADK14548.1, ADK14552.1, ADK14859.1, ADK14923.1, ADK15150.1, ADK15667.1, ADK15740.1, ADK15795.1, ADK15880.1, ADK15900.1, ADK15974.1, ADK16053.1, ADK16054.1, ADK16114.1, ADK16116.1, ADK16145.1, ADK16363.1, ADK16622.1, ADK16624.1, ADK16625.1, ADK16646.1, ADK16842.1, ADK16908.1, ADK17256.1
Nucleotide cyclase, and HD-GYP domain: ADK13483.1, ADK13642.1, ADK13691.1, ADK14533.1, ADK14548.1, ADK14859.1, ADK14923.1, ADK15150.1, ADK15667.1, ADK15740.1, ADK15795.1, ADK15880.1, ADK15900.1, ADK15974.1, ADK16053.1, ADK16054.1, ADK16114.1, ADK16116.1, ADK16145.1, ADK16622.1, ADK16624.1, ADK16625.1, ADK16646.1, ADK16842.1, ADK16908.1, ADK17256.1
Nucleotide cyclase, and EAL domain: ADK13483.1, ADK13642.1, ADK14533.1, ADK14548.1, ADK14859.1, ADK14923.1, ADK15150.1, ADK15667.1, ADK15880.1, ADK15900.1, ADK15974.1, ADK16053.1, ADK16114.1, ADK16116.1, ADK16145.1, ADK16622.1, ADK16624.1, ADK16625.1, ADK16646.1, ADK16908.1, ADK17256.1
Nucleotide cyclase, and HPT domain superfamily: ADK13483.1, ADK14533.1, ADK14548.1, ADK14859.1, ADK14923.1, ADK15150.1, ADK15667.1, ADK15900.1, ADK15974.1, ADK16053.1, ADK16114.1, ADK16622.1, ADK16625.1, ADK16646.1, ADK16908.1, ADK17256.1
